DNA replication in Candidatus Nitrosotenuis uzonensis

Class: Genetic information processing. Proteins placed by automatic annotation (unreviewed entries).

Member: ribonucleoside-diphosphate reductase (EC 1.17.4.1). Genes: NITUZ_140009 (V6AQS8)
  a 2'-deoxyribonucleoside 5'-diphosphate + [thioredoxin]-disulfide + H2O = a ribonucleoside 5'-diphosphate + [thioredoxin]-dithiol [RHEA:23252]
